Pathway: Selenocompound metabolism - Rhinolophus ferrumequinum (greater horseshoe bat)
KEGG pathway rfq00450
Organism: Rhinolophus ferrumequinum (greater horseshoe bat) (Eukaryotes > Animals > Mammals > Chiroptera)
Genes are placed on KEGG's reference pathway by orthology. The organism may not use every step.
Class: Metabolism > Metabolism of other amino acids

Reactions:
* L-Selenocysteine => L-Alanine + Hydrogen selenide. L-Selenocysteine + Reduced acceptor <=> Hydrogen selenide + L-Alanine + Acceptor (R03599, EC 4.4.1.16). Catalysed by selenocysteine lyase: SCLY (117026210).
* Hydrogen selenide => Selenophosphoric acid. ATP + Hydrogen selenide + H2O <=> AMP + Selenophosphoric acid + Orthophosphate (R03595, EC 2.7.9.3). Catalysed by selenide, water dikinase: SEPHS1 (117019129), SEPHS2 (117019781).
* O-Phosphoseryl-tRNA(Sec) + Selenophosphoric acid => L-Selenocysteinyl-tRNA(Sec). O-Phosphoseryl-tRNA(Sec) + Selenophosphoric acid + H2O <=> L-Selenocysteinyl-tRNA(Sec) + 2 Orthophosphate (R08224, EC 2.9.1.2). Catalysed by O-phospho-L-seryl-tRNASec:L-selenocysteinyl-tRNA synthase: SEPSECS (117022261).
* Selenate => Adenylyl selenate. ATP + Selenate <=> Diphosphate + Adenylyl selenate (R04929, EC 2.7.7.4). Catalysed by 3'-phosphoadenosine 5'-phosphosulfate synthase: PAPSS1 (117022526), PAPSS2 (117035916).
* Se-Methyl-L-selenocysteine => Methaneselenol. Se-Methyl-L-selenocysteine + H2O <=> Pyruvate + Ammonia + Methaneselenol (R09366, EC 4.4.1.1, 4.4.1.13). Catalysed by kynurenine---oxoglutarate transaminase / cysteine-S-conjugate beta-lyase / glutamine---phenylpyruvate transaminase: KYAT3 (117027260), KYAT1 (117031905); cystathionine gamma-lyase: 117016100, CTH (117027487).
* Se-Methyl-L-selenocysteine => Methylselenopyruvate. Se-Methyl-L-selenocysteine + 4-Methylthio-2-oxobutanoic acid <=> Methylselenopyruvate + L-Methionine (R09373, EC 2.6.1.-). Catalysed by kynurenine---oxoglutarate transaminase / cysteine-S-conjugate beta-lyase / glutamine---phenylpyruvate transaminase: KYAT3, KYAT1.
* L-Selenocystathionine => Selenohomocysteine. L-Selenocystathionine + H2O <=> Selenohomocysteine + Ammonia + Pyruvate (R04941, EC 4.4.1.13). Catalysed by kynurenine---oxoglutarate transaminase / cysteine-S-conjugate beta-lyase / glutamine---phenylpyruvate transaminase: KYAT3, KYAT1.
* Selenohomocysteine => L-Selenomethionine. Selenohomocysteine + 5-Methyltetrahydropteroyltri-L-glutamate <=> L-Selenomethionine + Tetrahydropteroyltri-L-glutamate (R09365, EC 2.1.1.13). Catalysed by 5-methyltetrahydrofolate--homocysteine methyltransferase: MTR (117018577).
* L-Selenomethionine => Methaneselenol. L-Selenomethionine + H2O <=> Methaneselenol + Ammonia + 2-Oxobutanoate (R04770, EC 4.4.1.1). Catalysed by cystathionine gamma-lyase: 117016100, CTH.
* L-Selenomethionine => Selenomethionyl-tRNA(Met). ATP + L-Selenomethionine + tRNA(Met) <=> AMP + Diphosphate + Selenomethionyl-tRNA(Met) (R04773, EC 6.1.1.10). Catalysed by methionyl-tRNA synthetase: MARS2 (117026335), MARS1 (117028471).
* Selenite => Hydrogen selenide. Hydrogen selenide + 3 NADP+ + 3 H2O <=> Selenite + 3 NADPH + 5 H+ (R03596, EC 1.8.1.9). Catalysed by thioredoxin reductase (NADPH): TXNRD3 (117011912), TXNRD2 (117017473), TXNRD1 (117028171).
* L-Seryl-tRNA(Sec) => O-Phosphoseryl-tRNA(Sec). L-Seryl-tRNA(Sec) + ATP <=> O-Phosphoseryl-tRNA(Sec) + ADP (R08223, EC 2.7.1.164). Catalysed by O-phosphoseryl-tRNA(Sec) kinase: PSTK (117035901).
* Methylselenic acid => Methaneselenol. 2 NADPH + 2 H+ + Methylselenic acid <=> 2 NADP+ + 2 H2O + Methaneselenol (R09372, EC 1.8.1.9). Catalysed by thioredoxin reductase (NADPH): TXNRD3, TXNRD2, TXNRD1.
